# Propanoate metabolism - Actinobacillus succinogenes
KEGG pathway asu00640
Organism: Actinobacillus succinogenes (Prokaryotes > Bacteria > other Gammaproteobacteria > Actinobacillus)
Genes are placed on KEGG's reference pathway by orthology. The organism may not use every step.
Class: Metabolism > Carbohydrate metabolism

[Reactions]
* (Z)-But-2-ene-1,2,3-tricarboxylate <=> (2S,3R)-3-Hydroxybutane-1,2,3-tricarboxylate. (2S,3R)-3-Hydroxybutane-1,2,3-tricarboxylate <=> (Z)-But-2-ene-1,2,3-tricarboxylate + H2O (R04425, EC 4.2.1.99). Catalysed by aconitate hydratase 2 / 2-methylisocitrate dehydratase: Asuc_0185.
* Propanoyl phosphate <=> Propanoyl-CoA. Propanoyl-CoA + Orthophosphate <=> Propanoyl phosphate + CoA (R00921, EC 2.3.1.8). Catalysed by phosphate acetyltransferase: Asuc_1662.
* 2-Oxobutanoate <=> Propanoyl-CoA. 2-Oxobutanoate + CoA <=> Propanoyl-CoA + Formate (R06987, EC 2.3.1.54). Catalysed by formate C-acetyltransferase: Asuc_0207.
* Enzyme N6-(dihydrolipoyl)lysine => Enzyme N6-(lipoyl)lysine. Enzyme N6-(dihydrolipoyl)lysine + NAD+ <=> Enzyme N6-(lipoyl)lysine + NADH + H+ (R07618, EC 1.8.1.4). Catalysed by dihydrolipoyl dehydrogenase: Asuc_0944.
* Propanoate <=> Propanoyl phosphate. ATP + Propanoate <=> ADP + Propanoyl phosphate (R01353, EC 2.7.2.1). Catalysed by acetate kinase: Asuc_1661.
* Acetyl-CoA => Malonyl-CoA. ATP + Acetyl-CoA + HCO3- <=> ADP + Orthophosphate + Malonyl-CoA (R00742, EC 6.4.1.2). Catalysed by acetyl-CoA carboxylase, biotin carboxylase subunit: Asuc_0643; acetyl-CoA carboxylase carboxyl transferase subunit alpha: Asuc_1127; acetyl-CoA carboxylase carboxyl transferase subunit beta: Asuc_1381; acetyl-CoA carboxylase biotin carboxyl carrier protein: Asuc_0642.
* Succinate <=> Succinyl-CoA. ATP + Succinate + CoA <=> ADP + Orthophosphate + Succinyl-CoA (R00405, EC 6.2.1.5). Catalysed by succinyl-CoA synthetase alpha subunit: Asuc_1564; succinyl-CoA synthetase beta subunit: Asuc_1565.
